L-proline degradation into L-glutamate in Klenkia taihuensis

Class: Amino-acid degradation. Proteins placed by automatic annotation (unreviewed entries).

Sub-pathway: L-glutamate from L-proline
Step 1 of 2: proline dehydrogenase (EC 1.5.5.2). Genes: SAMN05661030_3253 (A0A1I1S4D6)
  L-proline + a quinone = (S)-1-pyrroline-5-carboxylate + a quinol + H(+) [RHEA:23784]
Step 2 of 2: L-glutamate gamma-semialdehyde dehydrogenase (EC 1.2.1.88). Genes: SAMN05661030_3254 (A0A1I1S4Z2)
  L-glutamate 5-semialdehyde + NAD(+) + H2O = L-glutamate + NADH + 2 H(+) [RHEA:30235]
